AA39G00089 targets
Aethionema arabicum, PlantRegMap

Method: promoter scan with the factor's binding motif, no further support

Genes with the motif in their promoter (182):
AA102G00195 AA39G00683 AA14G00007 AA102G00014 AA28G00016 AA61G00171 AA46G00115 AA32G00585 AA53G00242 AA1G00032 AA2G00092 AA18G00218 AA6G00027 AA51G00032 AA459G00001 AA21G00241 AA30G00317 AA94G00017 AA26G00402 AA87G00116 AA10G00440 AA8G00129 AA26G00172 AA185G00006 AA65G00095
AA21G00302 AA128G00014 AA26G00093 AA87G00115 AA53G00480 AA399G00001 AA4G00100 AA65G00306 AA44G00376 AA43G00089 AA70G00016 AA65G00283 AA31G00871 AA39G00239 AA33G00275 AA70G00030 AA131G00067 AA32G00378 AA320G00005 AA57G00333 AA1177G00002 AA29G00272 AA44G00678 AA31G00650 AA50G00053
AA33G00055 AA6G00054 AA31G00468 AA55G00060 AA31G00023 AA59G00004 AA39G00312 AA39G00614 AA6G00158 AA149G00009 AA70G00015 AA329G00003 AA1G00027 AA39G00474 AA616G00001 AA5G00190 AA71G00004 AA113G00001 AA40G00306 AA6G00279 AA649G00003 AA57G00365 AA26G00415 AA26G00665 AA33G00213
AA89G00058 AA32G01003 AA320G00001 AA26G00401 AA26G00283 AA6G00277 AA62G00028 AA31G00080 AA19G00156 AA21G00098 AA127G00008 AA123G00159 AA56G00030 AA6G00167 AA87G00101 AA21G00431 AA21G00270 AA362G00002 AA40G00272 AA6G00129 AA20G00069 AA93G00185 AA62G00026 AA93G00184 AA57G00261
AA39G00255 AA44G00706 AA8G00316 AA32G00967 AA65G00030 AA32G00682 AA32G00968 AA31G00143 AA61G00167 AA18G00171 AA29G00144 AA61G00221 AA30G00077 AA8G00197 AA31G00253 AA26G00602 AA39G00310 AA65G00212 AA93G00112 AA62G00025 AA693G00003 AA54G00169 AA32G00094 AA459G00006 AA57G00169
AA4G00320 AA62G00027 AA1145G00001 AA3G00056 AA31G00402 AA30G00076 AA44G00357 AA2G00163 AA31G00827 AA283G00004 AA65G00255 AA12G00086 AA244G00010 AA67G00008 AA1036G00001 AA124G00001 AA8G00077 AA8G00032 AA31G00162 AA33G00255 AA40G00263 AA32G00980 AA9G00165 AA54G00297 AA31G00636
AA90G00031 AA53G00885 AA31G00158 AA452G00002 AA79G00038 AA74G00029 AA20G00054 AA49G00055 AA21G00452 AA14G00009 AA178G00001 AA34G00002 AA10G00291 AA26G00774 AA2G00164 AA40G00436 AA14G00045 AA31G00629 AA8G00179 AA1399G00001 AA96G00047 AA131G00014 AA93G00048 AA44G00348 AA87G00270
AA31G00007 AA124G00013 AA131G00049 AA90G00014 AA10G00367 AA31G00079 AA102G00015
